Organism: Ricinus communis
Source: PlantRegMap
Method: promoter scan with the factor's binding motif, no further support

Genes with the motif in their promoter (235):
29640.t000010, 29780.t000031, 29780.t000013, 29970.t000059, 29693.t000031, 30008.t000031, 30190.t000034, 27985.t000024, 29780.t000069, 29634.t000098, 28226.t000029, 29826.t000023, 29939.t000005, 29805.t000014, 28592.t000006, 28838.t000016, 29726.t000089, 29628.t000036, 29628.t000040, 30138.t000080, 30120.t000024, 29976.t000010, 27755.t000002, 29687.t000011, 30099.t000052,
29660.t000040, 30174.t000273, 29818.t000009, 29588.t000007, 30174.t000216, 29929.t000043, 29790.t000032, 30131.t000437, 30190.t000431, 30190.t000458, 29709.t000066, 27758.t000004, 29475.t000010, 56997.t000001, 30170.t000008, 29588.t000030, 30170.t000745, 29840.t000004, 29607.t000008, 30073.t000009, 29912.t000004, 30061.t000014, 30190.t000037, 30131.t000349, 30147.t000661,
29647.t000021, 29729.t000027, 30128.t000326, 30008.t000012, 28644.t000003, 29589.t000037, 30170.t000700, 29726.t000208, 30190.t000513, 30076.t000003, 29661.t000050, 29876.t000009, 29904.t000038, 28124.t000010, 29683.t000016, 29618.t000008, 29929.t000073, 30178.t000001, 29929.t000159, 30056.t000004, 30174.t000549, 29596.t000019, 30061.t000017, 30190.t000437, 29848.t000062,
30147.t000769, 40035.t000002, 29235.t000007, 30138.t000031, 29676.t000052, 29844.t000172, 29611.t000009, 30138.t000057, 29851.t000012, 30076.t000019, 29751.t000074, 29681.t000032, 28753.t000003, 30116.t000015, 29943.t000006, 30008.t000016, 29815.t000008, 29842.t000088, 29687.t000032, 29820.t000031, 30146.t000098, 29917.t000005, 29889.t000020, 30076.t000169, 29764.t000021,
29955.t000002, 55586.t000002, 30068.t000122, 30178.t000043, 29929.t000242, 28108.t000005, 30131.t000438, 29646.t000042, 29848.t000061, 30152.t000062, 28672.t000002, 34927.t000002, 29841.t000008, 50290.t000001, 29748.t000006, 34927.t000001, 29093.t000001, 29749.t000004, 29826.t000035, 30169.t000311, 30148.t000046, 28644.t000014, 28616.t000009, 29889.t000070, 29656.t000006,
29816.t000004, 29827.t000147, 29883.t000019, 30208.t000007, 28641.t000006, 29637.t000002, 29703.t000086, 29742.t000006, 29644.t000009, 29986.t000060, 30204.t000088, 30221.t000001, 30060.t000011, 27613.t000012, 30111.t000003, 30174.t000124, 30754.t000001, 29668.t000016, 29917.t000086, 29753.t000008, 30072.t000047, 29333.t000004, 30162.t000009, 28211.t000004, 29883.t000036,
29801.t000058, 29836.t000013, 30204.t000050, 30174.t000551, 29933.t000006, 29841.t000030, 29640.t000023, 30078.t000060, 27448.t000002, 29751.t000100, 29806.t000035, 30154.t000033, 27985.t000043, 44445.t000001, 29887.t000016, 29080.t000010, 30026.t000012, 30101.t000004, 28708.t000014, 30174.t000263, 29716.t000001, 29737.t000050, 29970.t000022, 29726.t000213, 28152.t000049,
39185.t000001, 28842.t000031, 29917.t000077, 29841.t000016, 29813.t000020, 27524.t000016, 29736.t000105, 29889.t000141, 29868.t000015, 29647.t000120, 29758.t000044, 30204.t000013, 29818.t000002, 28623.t000011, 30183.t000015, 29959.t000002, 29851.t000024, 29705.t000016, 30018.t000010, 30147.t000552, 29822.t000094, 30128.t000202, 34041.t000001, 29889.t000178, 30147.t000086,
29816.t000021, 30120.t000001, 30170.t000101, 30131.t000309, 30190.t000108, 29864.t000038, 29974.t000006, 29805.t000015, 29888.t000009, 30169.t000327, 28035.t000012, 29598.t000016, 29726.t000127, 29939.t000007, 32511.t000002, 29889.t000112, 30024.t000004, 30184.t000008, 29983.t000137, 29647.t000118, 30008.t000032, 29647.t000047, 30014.t000001, 28694.t000013, 29904.t000110,
30076.t000050, 30190.t000342, 32739.t000001, 29889.t000140, 29850.t000008, 30128.t000208, 30147.t000392, 27766.t000003, 29915.t000018, 29706.t000029

Regulon: 30174.t000366 targets
